# Protein homeostasis > ubiquitin-proteasome system > ubiquitin-fold protein conjugation > Cullin-based ubiquitylation complexes > CUL4-DDB1 E3 ubiquitin ligase complexes > COP10-DET1 module > regulator component DET1

Organism: Ananas comosus
Source: MapMan bin assignment (PLAZA 5.0)

Genes assigned to this bin (1):
- Aco018626

Identifier: 19.2.2.8.3.3.2
Parent bin: Protein homeostasis > ubiquitin-proteasome system > ubiquitin-fold protein conjugation > Cullin-based ubiquitylation complexes > CUL4-DDB1 E3 ubiquitin ligase complexes > COP10-DET1 module
